Organism: Nitrospirillum viridazoti CBAmc. Proteins placed by automatic annotation (unreviewed entries).

Member: D-alanine--D-alanine ligase (EC 6.3.2.4). Genes: ddl (Y958_10030, A0A248JSB0)
  2 D-alanine + ATP = D-alanyl-D-alanine + ADP + phosphate + H(+) [RHEA:11224]
Member: UDP-N-acetylmuramate dehydrogenase (EC 1.3.1.98). Genes: murB (Y958_10025, A0A248JQT9)
  UDP-N-acetyl-alpha-D-muramate + NADP(+) = UDP-N-acetyl-3-O-(1-carboxyvinyl)-alpha-D-glucosamine + NADPH + H(+) [RHEA:12248]
Member: glutamate racemase (EC 5.1.1.3). Genes: murI (Y958_01105, A0A248JLG8)
  L-glutamate = D-glutamate [RHEA:12813]
Member: UDP-N-acetylmuramoyl-L-alanine--D-glutamate ligase (EC 6.3.2.9). Genes: murD (Y958_10005, A0A248JR83)
  UDP-N-acetyl-alpha-D-muramoyl-L-alanine + D-glutamate + ATP = UDP-N-acetyl-alpha-D-muramoyl-L-alanyl-D-glutamate + ADP + phosphate + H(+) [RHEA:16429]
Member: UDP-N-acetylglucosamine 1-carboxyvinyltransferase (EC 2.5.1.7). Genes: murA (Y958_20790, A0A248JXM2), murA (Y958_27270, A0A248K1C5)
  phosphoenolpyruvate + UDP-N-acetyl-alpha-D-glucosamine = UDP-N-acetyl-3-O-(1-carboxyvinyl)-alpha-D-glucosamine + phosphate [RHEA:18681]
Member: UDP-N-acetylmuramate--L-alanine ligase (EC 6.3.2.8). Genes: murC (Y958_10020, A0A248JQW2)
  UDP-N-acetyl-alpha-D-muramate + L-alanine + ATP = UDP-N-acetyl-alpha-D-muramoyl-L-alanine + ADP + phosphate + H(+) [RHEA:23372]
Member: UDP-N-acetylmuramoyl-L-alanyl-D-glutamate--2,6-diaminopimelate ligase (EC 6.3.2.13). Genes: murE (Y958_09990, A0A248JTY4)
  UDP-N-acetyl-alpha-D-muramoyl-L-alanyl-D-glutamate + meso-2,6-diaminopimelate + ATP = UDP-N-acetyl-alpha-D-muramoyl-L-alanyl-gamma-D-glutamyl-meso-2,6-diaminopimelate + ADP + phosphate + H(+) [RHEA:23676]
Member: peptidoglycan glycosyltransferase (EC 2.4.99.28). Genes: mtgA (Y958_00950, A0A248JLZ0), mrdB (Y958_03445, A0A248JN86), Y958_01365 (A0A248JSQ1), pbpC (Y958_04435, A0A248JT80), Y958_16705 (A0A248JXW3)
  [GlcNAc-(1->4)-Mur2Ac(oyl-L-Ala-gamma-D-Glu-L-Lys-D-Ala-D-Ala)](n)-di-trans,octa-cis-undecaprenyl diphosphate + beta-D-GlcNAc-(1->4)-Mur2Ac(oyl-L-Ala-gamma-D-Glu-L-Lys-D-Ala-D-Ala)-di-trans,octa-cis-undecaprenyl diphosphate = [GlcNAc-(1->4)-Mur2Ac(oyl-L-Ala-gamma-D-Glu-L-Lys-D-Ala-D-Ala)](n+1)-di-trans,octa-cis-undecaprenyl diphosphate + di-trans,octa-cis-undecaprenyl diphosphate + H(+) [RHEA:23708]
Member: UDP-N-acetylmuramoyl-tripeptide--D-alanyl-D-alanine ligase (EC 6.3.2.10). Genes: murF (Y958_09995, A0A248JQY7)
  D-alanyl-D-alanine + UDP-N-acetyl-alpha-D-muramoyl-L-alanyl-gamma-D-glutamyl-meso-2,6-diaminopimelate + ATP = UDP-N-acetyl-alpha-D-muramoyl-L-alanyl-gamma-D-glutamyl-meso-2,6-diaminopimeloyl-D-alanyl-D-alanine + ADP + phosphate + H(+) [RHEA:28374]
Member: phospho-N-acetylmuramoyl-pentapeptide-transferase (EC 2.7.8.13). Genes: mraY (Y958_10000, A0A248JSP6)
  UDP-N-acetyl-alpha-D-muramoyl-L-alanyl-gamma-D-glutamyl-meso-2,6-diaminopimeloyl-D-alanyl-D-alanine + di-trans,octa-cis-undecaprenyl phosphate = di-trans,octa-cis-undecaprenyl diphospho-N-acetyl-alpha-D-muramoyl-L-alanyl-D-glutamyl-meso-2,6-diaminopimeloyl-D-alanyl-D-alanine + UMP [RHEA:28386]
Member: undecaprenyldiphospho-muramoylpentapeptide beta-N-acetylglucosaminyltransferase (EC 2.4.1.227). Genes: murG (Y958_10015, A0A248JRK9)
  di-trans,octa-cis-undecaprenyl diphospho-N-acetyl-alpha-D-muramoyl-L-alanyl-D-glutamyl-meso-2,6-diaminopimeloyl-D-alanyl-D-alanine + UDP-N-acetyl-alpha-D-glucosamine = di-trans,octa-cis-undecaprenyl diphospho-[N-acetyl-alpha-D-glucosaminyl-(1->4)]-N-acetyl-alpha-D-muramoyl-L-alanyl-D-glutamyl-meso-2,6-diaminopimeloyl-D-alanyl-D-alanine + UDP + H(+) [RHEA:31227]
Other members. Genes: mviN (Y958_00140, A0A248JKY2), Y958_12150 (A0A248JRX3), Y958_17915 (A0A248JW80), Y958_26790 (A0A248K0L2)

Pathway: peptidoglycan biosynthesis (cell wall biogenesis) in Nitrospirillum viridazoti CBAmc.
